MapMan bin: Protein translocation > nucleus > nucleocytoplasmic transport > cargo receptor activities > transport karyopherin (PLANTKAP)
Species: Triticum aestivum
Database: MapMan bin assignment (PLAZA 5.0)
Identifier: 23.5.1.2.16
Parent bin: Protein translocation > nucleus > nucleocytoplasmic transport > cargo receptor activities

Genes assigned to this bin (3):
- LOC123091789 (importin beta-like SAD2 homolog)
- LOC123086237 (importin beta-like SAD2 homolog)
- LOC123096817 (uncharacterized LOC123096817)
